Caffeine metabolism - Serinus canaria (common canary)
KEGG pathway scan00232
Organism: Serinus canaria (common canary) (Eukaryotes > Animals > Birds > Passeriformes)
Projected from a reference pathway through KEGG orthologs, so not all of it need apply to this organism.
Class: Metabolism > Biosynthesis of other secondary metabolites

Reactions
1-Methylxanthine => 1-Methyluric acid. 1-Methylxanthine + H2O + Oxygen <=> 1-Methyluric acid + Hydrogen peroxide (R07942, EC 1.17.3.2). Catalysed by xanthine dehydrogenase/oxidase: XDH (103821303).
1,3,7-Trimethyluric acid => 3,6,8-Trimethylallantoin. 1,3,7-Trimethyluric acid + Oxygen + 2 H2O <=> 3,6,8-Trimethylallantoin + CO2 + Hydrogen peroxide (R07981, EC 1.7.3.3). Catalysed by urate oxidase: 103815159.
1,7-Dimethylxanthine <=> 5-Acetylamino-6-formylamino-3-methyluracil (R07940, EC 2.3.1.5). Catalysed by arylamine N-acetyltransferase: 103816733, 103816734, 103816736.
1,7-Dimethylxanthine => 1,7-Dimethyluric acid. 1,7-Dimethylxanthine + Oxygen + H2O <=> 1,7-Dimethyluric acid + Hydrogen peroxide (R07977, EC 1.17.3.2). Catalysed by xanthine dehydrogenase/oxidase: XDH.
Theobromine => 3,7-Dimethyluric acid. Theobromine + H2O + Oxygen <=> 3,7-Dimethyluric acid + Hydrogen peroxide (R07978, EC 1.17.3.2). Catalysed by xanthine dehydrogenase/oxidase: XDH.
7-Methylxanthine => 7-Methyluric acid. 7-Methylxanthine + Oxygen + H2O <=> 7-Methyluric acid + Hydrogen peroxide (R07979, EC 1.17.3.2). Catalysed by xanthine dehydrogenase/oxidase: XDH.

Compounds on the reference map, across all species
Glyoxylate; Xanthine; Xanthosine; Theophylline; Theobromine; Caffeine; 1,7-Dimethylxanthine; 7-Methylxanthosine; 7-Methylxanthine; 7-Methyluric acid; 1,7-Dimethyluric acid; 3-Methylxanthine; 1-Methylxanthine; 1-Methyluric acid; 3,7-Dimethyluric acid; 1,3,7-Trimethyluric acid; 3,6,8-Trimethylallantoin; N-Methylurea; N,N'-Dimethylurea; 5-Acetylamino-6-formylamino-3-methyluracil; 5-Acetylamino-6-amino-3-methyluracil; 1,3,7-Trimethyl-5-hydroxyisourate

Related pathways
Purine metabolism; Glyoxylate and dicarboxylate metabolism
